A KEGG organism pathway
Organism: Alcaligenes aquatilis (Prokaryotes > Bacteria > Betaproteobacteria > Alcaligenes)
Projected from a reference pathway through KEGG orthologs, so not all of it need apply to this organism.
Only part of this genome's gene assignments is listed here.

Reaction sequence 1
(1) Sedoheptulose 7-phosphate <=> D-glycero-beta-D-manno-Heptose 7-phosphate (R05645, EC 5.3.1.28). Catalysed by D-sedoheptulose 7-phosphate isomerase: D3M96_17515.
(2) D-glycero-beta-D-manno-Heptose 7-phosphate => D-glycero-beta-D-manno-Heptose 1,7-bisphosphate. ATP + D-glycero-beta-D-manno-Heptose 7-phosphate <=> ADP + D-glycero-beta-D-manno-Heptose 1,7-bisphosphate (R05646, EC 2.7.1.167). Catalysed by D-glycero-beta-D-manno-heptose-7-phosphate kinase: rfaE1 (D3M96_12795).
(3) D-glycero-beta-D-manno-Heptose 1,7-bisphosphate => D-glycero-beta-D-manno-Heptose 1-phosphate. D-glycero-beta-D-manno-Heptose 1,7-bisphosphate + H2O <=> D-glycero-beta-D-manno-Heptose 1-phosphate + Orthophosphate (R05647, EC 3.1.3.82). Catalysed by D-glycero-D-manno-heptose 1,7-bisphosphate phosphatase: D3M96_04880.
(4) D-glycero-beta-D-manno-Heptose 1-phosphate => ADP-D-glycero-beta-D-manno-heptose. ATP + D-glycero-beta-D-manno-Heptose 1-phosphate <=> Diphosphate + ADP-D-glycero-beta-D-manno-heptose (R05644, EC 2.7.7.70). Catalysed by D-glycero-beta-D-manno-heptose 1-phosphate adenylyltransferase: rfaE2 (D3M96_17335).
(5) ADP-D-glycero-beta-D-manno-heptose <=> ADP-L-glycero-beta-D-manno-heptose (R05176, EC 5.1.3.20). Catalysed by ADP-L-glycero-D-manno-heptose 6-epimerase: rfaD (D3M96_12790).

Reaction sequence 2
(1) D-Ribulose 5-phosphate <=> D-Arabinose 5-phosphate. D-Arabinose 5-phosphate <=> D-Ribulose 5-phosphate (R01530, EC 5.3.1.13). Catalysed by arabinose-5-phosphate isomerase: D3M96_17455.
(2) D-Arabinose 5-phosphate => 3-Deoxy-D-manno-octulosonate 8-phosphate. 3-Deoxy-D-manno-octulosonate 8-phosphate + Orthophosphate <=> Phosphoenolpyruvate + D-Arabinose 5-phosphate + H2O (R03254, EC 2.5.1.55). Catalysed by 2-dehydro-3-deoxyphosphooctonate aldolase (KDO 8-P synthase): D3M96_13545.
(3) 3-Deoxy-D-manno-octulosonate 8-phosphate => 3-Deoxy-D-manno-octulosonate. 3-Deoxy-D-manno-octulosonate 8-phosphate + H2O <=> 3-Deoxy-D-manno-octulosonate + Orthophosphate (R03350, EC 3.1.3.45). Catalysed by 3-deoxy-D-manno-octulosonate 8-phosphate phosphatase (KDO 8-P phosphatase): D3M96_17460.
(4) 3-Deoxy-D-manno-octulosonate => CMP-3-deoxy-D-manno-octulosonate. CTP + 3-Deoxy-D-manno-octulosonate <=> Diphosphate + CMP-3-deoxy-D-manno-octulosonate (R03351, EC 2.7.7.38). Catalysed by 3-deoxy-manno-octulosonate cytidylyltransferase (CMP-KDO synthetase): D3M96_08620.

Reaction sequence 3
(1) D-Glucose 1-phosphate => dTDP-glucose. dTTP + D-Glucose 1-phosphate <=> Diphosphate + dTDP-glucose (R02328, EC 2.7.7.24). Catalysed by glucose-1-phosphate thymidylyltransferase: rfbA (D3M96_17750).
(2) dTDP-glucose => dTDP-4-oxo-6-deoxy-D-glucose. dTDP-glucose <=> dTDP-4-oxo-6-deoxy-D-glucose + H2O (R06513, EC 4.2.1.46). Catalysed by dTDP-glucose 4,6-dehydratase: rfbB (D3M96_17745).
(3) dTDP-4-oxo-6-deoxy-D-glucose <=> dTDP-4-dehydro-beta-L-rhamnose (R06514, EC 5.1.3.13). Catalysed by dTDP-4-dehydrorhamnose 3,5-epimerase: rfbC (D3M96_17755).
(4) dTDP-4-dehydro-beta-L-rhamnose => dTDP-L-rhamnose. dTDP-L-rhamnose + NADP+ <=> dTDP-4-dehydro-beta-L-rhamnose + NADPH + H+ (R02777, EC 1.1.1.133). Catalysed by dTDP-4-dehydrorhamnose reductase: rfbD (D3M96_17760).

Reaction sequence 4
(1) UDP-N-acetyl-alpha-D-glucosamine => UDP-2-acetamido-2,6-dideoxy-beta-L-arabino-hexos-4-ulose. UDP-N-acetyl-alpha-D-glucosamine <=> UDP-2-acetamido-2,6-dideoxy-beta-L-arabino-hexos-4-ulose + H2O (R09697, EC 4.2.1.115). Catalysed by UDP-N-acetylglucosamine 4,6-dehydratase: D3M96_17700.
(2) UDP-2-acetamido-2,6-dideoxy-beta-L-arabino-hexos-4-ulose <=> UDP-2-acetamido-2,6-dideoxy-beta-L-lyxo-4-hexulose (R12553, EC 1.1.1.367). Catalysed by UDP-2-acetamido-2,6-beta-L-arabino-hexul-4-ose reductase: D3M96_17705.
(3) UDP-2-acetamido-2,6-dideoxy-beta-L-lyxo-4-hexulose => UDP-2-acetamido-2,6-dideoxy-beta-L-talose. UDP-2-acetamido-2,6-dideoxy-beta-L-lyxo-4-hexulose + NADPH + H+ <=> UDP-2-acetamido-2,6-dideoxy-beta-L-talose + NADP+ (R12552, EC 1.1.1.367). Catalysed by UDP-2-acetamido-2,6-beta-L-arabino-hexul-4-ose reductase: D3M96_17705.
(4) UDP-2-acetamido-2,6-dideoxy-beta-L-talose <=> UDP-N-acetyl-beta-L-fucosamine (R10676, EC 5.1.3.28). Catalysed by UDP-N-acetyl-L-fucosamine synthase: D3M96_17710.

Reaction sequence 5
(1) UDP-N-acetyl-alpha-D-glucosamine => UDP-N-acetyl-2-amino-2-deoxy-D-glucuronate. UDP-N-acetyl-alpha-D-glucosamine + 2 NAD+ + H2O <=> UDP-N-acetyl-2-amino-2-deoxy-D-glucuronate + 2 NADH + 2 H+ (R00421, EC 1.1.1.136). Catalysed by UDP-N-acetyl-D-glucosamine/UDP-N-acetyl-D-galactosamine dehydrogenase: tviB (D3M96_03730).
(2) UDP-N-acetyl-2-amino-2-deoxy-D-glucuronate <=> UDP-N-acetyl-D-galactosaminuronic acid (R08706, EC 5.1.3.45). Catalysed by UDP-N-acetylglucosamine/UDP-N-acetyl-alpha-D-glucosaminouronate 4-epimerase: D3M96_03735.
(3) From the substrate of step 1: UDP-N-acetyl-alpha-D-glucosamine <=> UDP-N-acetyl-D-galactosamine (R00418, EC 5.1.3.7). Catalysed by UDP-N-acetylglucosamine/UDP-N-acetyl-alpha-D-glucosaminouronate 4-epimerase: D3M96_03735.
(4) UDP-N-acetyl-D-galactosamine => UDP-N-acetyl-D-galactosaminuronic acid. UDP-N-acetyl-D-galactosamine + 2 NAD+ + H2O <=> UDP-N-acetyl-D-galactosaminuronic acid + 2 NADH + 2 H+ (R06894, EC 1.1.1.-). Catalysed by UDP-N-acetyl-D-glucosamine/UDP-N-acetyl-D-galactosamine dehydrogenase: tviB.

Reaction sequence 6 (genes listed for only part of it)
(1) Sedoheptulose 7-phosphate <=> D-glycero-alpha-D-manno-Heptose 7-phosphate (R09769, EC 5.3.1.28). Catalysed by D-sedoheptulose 7-phosphate isomerase: D3M96_17515.
(2) D-glycero-alpha-D-manno-Heptose 7-phosphate => D-glycero-alpha-D-manno-Heptose 1,7-bisphosphate. Reaction R09770.
(3) D-glycero-alpha-D-manno-Heptose 1,7-bisphosphate => D-glycero-alpha-D-manno-Heptose 1-phosphate. D-glycero-alpha-D-manno-Heptose 1,7-bisphosphate + H2O <=> D-glycero-alpha-D-manno-Heptose 1-phosphate + Orthophosphate (R09771, EC 3.1.3.83). Catalysed by D-glycero-D-manno-heptose 1,7-bisphosphate phosphatase: D3M96_04880.
(4) D-glycero-alpha-D-manno-Heptose 1-phosphate => GDP-D-glycero-alpha-D-manno-heptose. Reaction R09772.

Further reactions
* CDP-4-dehydro-6-deoxy-D-glucose => CDP-4-dehydro-3,6-dideoxy-D-glucose. CDP-4-dehydro-3,6-dideoxy-D-glucose + NAD+ + H2O <=> CDP-4-dehydro-6-deoxy-D-glucose + NADH + H+ (R03391, EC 1.17.1.1). Catalysed by CDP-4-dehydro-6-deoxyglucose reductase, E3: D3M96_12520, D3M96_19090.
* CDP-4-dehydro-6-deoxy-D-glucose => CDP-4-dehydro-3,6-dideoxy-D-glucose. CDP-4-dehydro-3,6-dideoxy-D-glucose + NADP+ + H2O <=> CDP-4-dehydro-6-deoxy-D-glucose + NADPH + H+ (R03392, EC 1.17.1.1). Catalysed by CDP-4-dehydro-6-deoxyglucose reductase, E3: D3M96_12520, D3M96_19090.
* UDP-N-acetyl-alpha-D-glucosamine <=> UDP-N-acetyl-D-mannosamine (R00420, EC 5.1.3.14). Catalysed by UDP-N-acetylglucosamine 2-epimerase (non-hydrolysing): D3M96_18180.
* D-Glucose 1-phosphate <=> UDP-glucose. UTP + D-Glucose 1-phosphate <=> Diphosphate + UDP-glucose (R00289, EC 2.7.7.9). Catalysed by UTP--glucose-1-phosphate uridylyltransferase: galU (D3M96_01070).
* N-Acetyl-alpha-D-glucosamine 1-phosphate => UDP-N-acetyl-alpha-D-glucosamine. UTP + N-Acetyl-alpha-D-glucosamine 1-phosphate <=> Diphosphate + UDP-N-acetyl-alpha-D-glucosamine (R00416, EC 2.7.7.23). Catalysed by bifunctional UDP-N-acetylglucosamine pyrophosphorylase / glucosamine-1-phosphate N-acetyltransferase: glmU (D3M96_18795).

This pathway is O-Antigen nucleotide sugar biosynthesis - Alcaligenes aquatilis.
KEGG pathway aaqu00541
Class: Metabolism > Glycan biosynthesis and metabolism

Modules complete in this genome
* CMP-KDO biosynthesis, ribulose-5P => CMP-KDO (M00063)
* ADP-LDmanHep biosynthesis, sedoheptulose-7P => ADP-LDmanHep (M00064)
* dTDP-L-Rha biosynthesis, Glc-1P => dTDP-L-Rha (M00793)
* UDP-L-FucNAc biosynthesis, UDP-GlcNAc => UDP-L-FucNAc (M00923)
* UDP-GalNAcA biosynthesis, UDP-GlcNAc => UDP-GalNAcA (M01036)
